Organism: Populus trichocarpa
Source: MapMan bin assignment (PLAZA 5.0)

Assembly platform component TRA1 (3):
LOC18101081, LOC7486566, Potri.007G057900

Component ADA1 (8):
- LOC7465064 (uncharacterized LOC7465064)
- LOC127905648 (uncharacterized LOC127905648)
- LOC18102087 (uncharacterized LOC18102087)
- LOC7478729 (uncharacterized LOC7478729)
- LOC7476802 (uncharacterized LOC7476802)
- LOC18100755 (uncharacterized LOC18100755)
- LOC7461331 (uncharacterized LOC7461331)
- LOC7476672 (uncharacterized LOC7476672)

Component SPT20/ADA5 (2):
- LOC18094701 (protein PHYTOCHROME-DEPENDENT LATE-FLOWERING)
- LOC7475675 (protein PHYTOCHROME-DEPENDENT LATE-FLOWERING)

Component HAF/TAF1 (2):
- LOC7472543 (transcription initiation factor TFIID subunit 1)
- LOC7486075 (transcription initiation factor TFIID subunit 1)

Component SPT3/TAF13 (1):
LOC7495223

MapMan bin: RNA biosynthesis > RNA polymerase II-dependent transcription > transcription co-activation > SAGA complex > SPT recruitment module
Identifier: 15.3.4.3.3
Parent bin: RNA biosynthesis > RNA polymerase II-dependent transcription > transcription co-activation > SAGA complex
Child terms with annotated genes: RNA biosynthesis > RNA polymerase II-dependent transcription > transcription co-activation > SAGA complex > SPT recruitment module > assembly platform component TRA1 (3); RNA biosynthesis > RNA polymerase II-dependent transcription > transcription co-activation > SAGA complex > SPT recruitment module > component ADA1 (8); RNA biosynthesis > RNA polymerase II-dependent transcription > transcription co-activation > SAGA complex > SPT recruitment module > component SPT20/ADA5 (2); RNA biosynthesis > RNA polymerase II-dependent transcription > transcription co-activation > SAGA complex > SPT recruitment module > component HAF/TAF1 (2); RNA biosynthesis > RNA polymerase II-dependent transcription > transcription co-activation > SAGA complex > SPT recruitment module > component SPT3/TAF13 (1)
